One subsystem of EMBL GEMs Chromobacterium violaceum ATCC 12472, a genome-scale metabolic model of Chromobacterium violaceum ATCC 12472: 15 reactions and 19 genes.
The model file names no subsystems; reactions are grouped by the subsystem or pathway that their identifiers have in BiGG, VMH, KEGG or MetaCyc, so a group may be only a fragment of its pathway.

- Ethanol + NADP+ <-> Acetaldehyde + H+ + NADPH in the cytosol. Alcohol dehydrogenase (ethanol, NADP) (EC 1.1.1.1, 1.1.1.184, 1.1.1.2), encoded by CV_RS10015.
- D-Glucose 1-phosphate + H2O -> D-Glucose + Phosphate in the periplasm. Glucose-1-phosphatase (EC 3.1.3.10), no gene assigned.
- ATP + D-Glucose -> ADP + D-Glucose 6-phosphate + H+ in the cytosol. Hexokinase (D-glucose:ATP) (EC 2.7.1.2), encoded by CV_RS00655 or WP_043596360.1.
- D-Glucose 6-phosphate <-> D-Fructose 6-phosphate in the cytosol. Glucose-6-phosphate isomerase (EC 5.3.1.9), encoded by pgi or pgi.
- D-Fructose 6-phosphate <-> Dihydroxyacetone + Glyceraldehyde 3-phosphate in the cytosol. Fructose 6-phosphate aldolase (EC 4.1.2), encoded by CV_RS11040.
- D-Fructose 1,6-bisphosphate <-> Dihydroxyacetone phosphate + Glyceraldehyde 3-phosphate in the cytosol. Fructose-bisphosphate aldolase (EC 4.1.2.13), encoded by fba.
- Dihydroxyacetone phosphate <-> Glyceraldehyde 3-phosphate in the cytosol. Triose-phosphate isomerase (EC 5.3.1.1), encoded by tpiA.
- Glyceraldehyde 3-phosphate + NAD+ + Phosphate <-> 3-Phospho-D-glyceroyl phosphate + H+ + NADH in the cytosol. Glyceraldehyde-3-phosphate dehydrogenase (EC 1.2.1.59), encoded by gap or gap.
- 3-Phospho-D-glycerate + ATP <-> 3-Phospho-D-glyceroyl phosphate + ADP in the cytosol. Phosphoglycerate kinase (EC 2.7.2.3), encoded by CV_RS00870 or tpiA.
- ATP + D-Fructose 6-phosphate -> ADP + D-Fructose 1,6-bisphosphate + H+ in the cytosol. Phosphofructokinase (EC 2.7.1.11), encoded by CV_RS08555.
- D-Fructose 1,6-bisphosphate + H2O -> D-Fructose 6-phosphate + Phosphate in the cytosol. Fructose-bisphosphatase (EC 3.1.3.11), encoded by CV_RS11860.
- D-Glycerate 2-phosphate <-> 3-Phospho-D-glycerate in the cytosol. Phosphoglycerate mutase (EC 5.4.2.12), encoded by cynR or gpmI.
- CoA + NAD+ + Pyruvate -> Acetyl-CoA + CO2 + NADH in the cytosol. Pyruvate dehydrogenase (EC 2.3.1.12), encoded by (aceE and aceF and lpdA) or (aceE and aceF and lpdA).
- ATP + H2O + Pyruvate -> AMP + 2 H+ + Phosphoenolpyruvate + Phosphate in the cytosol. Phosphoenolpyruvate synthase (EC 2.7.9.2), encoded by ppsA.
- ADP + H+ + Phosphoenolpyruvate -> ATP + Pyruvate in the cytosol. Pyruvate kinase (EC 2.7.1.40), encoded by pyk or fabF.

Genes: CV_RS10015, CV_RS11040, fba, CV_RS11860, gap, CV_RS00655, WP_043596360.1, aceE, aceF, lpdA, CV_RS08555, pgi, CV_RS00870, tpiA, cynR, gpmI, ppsA, pyk, fabF

Subsystem: Glycolysis / Gluconeogenesis